A KEGG organism pathway
Organism: Hyaena hyaena (striped hyena) (Eukaryotes > Animals > Mammals > Carnivora)
Projected from a reference pathway through KEGG orthologs, so not all of it need apply to this organism.

## Reaction sequence 1
Step 1: Acetyl-CoA + Oxaloacetate <=> Citrate. Citrate + CoA <=> Acetyl-CoA + H2O + Oxaloacetate (R00351, EC 2.3.3.1). Catalysed by citrate synthase: CS (120219937).
Step 2: Citrate <=> Isocitrate. Citrate <=> cis-Aconitate + H2O (R01325, EC 4.2.1.3). Catalysed by aconitate hydratase: ACO2 (120233598), ACO1 (120241720). Then: Isocitrate <=> cis-Aconitate + H2O (R01900, EC 4.2.1.3). Catalysed by aconitate hydratase: ACO2, ACO1. Alternatively: Citrate <=> Isocitrate (R01324, EC 4.2.1.3). Catalysed by aconitate hydratase: ACO2, ACO1.
Step 3: Isocitrate => 2-Oxoglutarate. Isocitrate + NADP+ <=> Oxalosuccinate + NADPH + H+ (R01899, EC 1.1.1.42). Catalysed by isocitrate dehydrogenase: IDH2 (120220350), IDH1 (120237374). Then: Oxalosuccinate <=> 2-Oxoglutarate + CO2 (R00268, EC 1.1.1.42). Catalysed by isocitrate dehydrogenase: IDH2, IDH1. Alternatively: Isocitrate + NADP+ <=> 2-Oxoglutarate + CO2 + NADPH + H+ (R00267, EC 1.1.1.42). Catalysed by isocitrate dehydrogenase: IDH2, IDH1. Alternatively: Isocitrate + NAD+ <=> 2-Oxoglutarate + CO2 + NADH + H+ (R00709, EC 1.1.1.41). Catalysed by isocitrate dehydrogenase (NAD+): IDH3A (120219873), IDH3G (120221721), IDH3B (120225950), 120245993.
Step 4: 2-Oxoglutarate + Enzyme N6-(lipoyl)lysine => [Dihydrolipoyllysine-residue succinyltransferase] S-succinyldihydrolipoyllysine. 2-Oxoglutarate + Thiamin diphosphate <=> 3-Carboxy-1-hydroxypropyl-ThPP + CO2 (R00621, EC 1.2.4.2). Catalysed by 2-oxoglutarate dehydrogenase E1 component: OGDHL (120232823), OGDH (120238926). Then: 3-Carboxy-1-hydroxypropyl-ThPP + Enzyme N6-(lipoyl)lysine <=> [Dihydrolipoyllysine-residue succinyltransferase] S-succinyldihydrolipoyllysine + Thiamin diphosphate (R03316, EC 1.2.4.2). Catalysed by 2-oxoglutarate dehydrogenase E1 component: OGDHL, OGDH. Alternatively: 2-Oxoglutarate + Enzyme N6-(lipoyl)lysine <=> [Dihydrolipoyllysine-residue succinyltransferase] S-succinyldihydrolipoyllysine + CO2 (R01700, EC 1.2.4.2). Catalysed by 2-oxoglutarate dehydrogenase E1 component: OGDHL, OGDH.
Step 5: [Dihydrolipoyllysine-residue succinyltransferase] S-succinyldihydrolipoyllysine <=> Succinyl-CoA + Enzyme N6-(dihydrolipoyl)lysine. Succinyl-CoA + Enzyme N6-(dihydrolipoyl)lysine <=> CoA + [Dihydrolipoyllysine-residue succinyltransferase] S-succinyldihydrolipoyllysine (R02570, EC 2.3.1.61). Catalysed by 2-oxoglutarate dehydrogenase E2 component (dihydrolipoamide succinyltransferase): DLST (120231941).
Step 6: Enzyme N6-(dihydrolipoyl)lysine <=> Enzyme N6-(lipoyl)lysine. Enzyme N6-(dihydrolipoyl)lysine + NAD+ <=> Enzyme N6-(lipoyl)lysine + NADH + H+ (R07618, EC 1.8.1.4). Catalysed by dihydrolipoyl dehydrogenase: DLD (120241859).
Step 7: Succinyl-CoA <=> Succinate. GTP + Succinate + CoA <=> GDP + Orthophosphate + Succinyl-CoA (R00432, EC 6.2.1.4). Catalysed by succinyl-CoA synthetase alpha subunit: SUCLG1 (120220504); succinyl-CoA synthetase beta subunit: SUCLA2 (120220842), SUCLG2 (120242886). Alternatively: ITP + Succinate + CoA <=> IDP + Orthophosphate + Succinyl-CoA (R00727, EC 6.2.1.4). Catalysed by succinyl-CoA synthetase alpha subunit: SUCLG1; succinyl-CoA synthetase beta subunit: SUCLA2, SUCLG2.
Step 8: Succinate <=> Fumarate. Quinone + Succinate <=> Hydroquinone + Fumarate (R02164, EC 1.3.5.1). Catalysed by succinate dehydrogenase (ubiquinone) flavoprotein subunit: SDHA (120235617); succinate dehydrogenase (ubiquinone) iron-sulfur subunit: SDHB (120229786); succinate dehydrogenase (ubiquinone) cytochrome b560 subunit: SDHC (120241373); succinate dehydrogenase (ubiquinone) membrane anchor subunit: SDHD (120229885).
Step 9: Fumarate <=> (S)-Malate. (S)-Malate <=> Fumarate + H2O (R01082, EC 4.2.1.2). Catalysed by fumarate hydratase, class II: FH (120224706).
Step 10: (S)-Malate <=> Oxaloacetate. (S)-Malate + NAD+ <=> Oxaloacetate + NADH + H+ (R00342, EC 1.1.1.37). Catalysed by malate dehydrogenase: MDH1 (120239064); malate dehydrogenase: MDH2 (120239292).

## Reaction sequence 2
Step 1: Pyruvate + Thiamin diphosphate => 2-(alpha-Hydroxyethyl)thiamine diphosphate. Pyruvate + Thiamin diphosphate <=> 2-(alpha-Hydroxyethyl)thiamine diphosphate + CO2 (R00014, EC 1.2.4.1). Catalysed by pyruvate dehydrogenase E1 component subunit alpha: PDHA2 (120237853), PDHA1 (120241963); pyruvate dehydrogenase E1 component subunit beta: PDHB (120238617).
Step 2: 2-(alpha-Hydroxyethyl)thiamine diphosphate + Enzyme N6-(lipoyl)lysine <=> [Dihydrolipoyllysine-residue acetyltransferase] S-acetyldihydrolipoyllysine + Thiamin diphosphate (R03270, EC 1.2.4.1). Catalysed by pyruvate dehydrogenase E1 component subunit alpha: PDHA2, PDHA1; pyruvate dehydrogenase E1 component subunit beta: PDHB.
Step 3: [Dihydrolipoyllysine-residue acetyltransferase] S-acetyldihydrolipoyllysine <=> Acetyl-CoA + Enzyme N6-(dihydrolipoyl)lysine. Acetyl-CoA + Enzyme N6-(dihydrolipoyl)lysine <=> CoA + [Dihydrolipoyllysine-residue acetyltransferase] S-acetyldihydrolipoyllysine (R02569, EC 2.3.1.12). Catalysed by pyruvate dehydrogenase E2 component (dihydrolipoyllysine-residue acetyltransferase): DLAT (120229877).
- Alternative to steps 1-3: Pyruvate => Acetyl-CoA. Pyruvate + CoA + NAD+ <=> Acetyl-CoA + CO2 + NADH + H+ (R00209, EC 1.2.1.104). Catalysed by pyruvate dehydrogenase E1 component subunit alpha: PDHA2, PDHA1; pyruvate dehydrogenase E1 component subunit beta: PDHB; dihydrolipoyl dehydrogenase: DLD; pyruvate dehydrogenase E2 component (dihydrolipoyllysine-residue acetyltransferase): DLAT.
Step 4: Enzyme N6-(dihydrolipoyl)lysine <=> Enzyme N6-(lipoyl)lysine. Reaction R07618 (DLD), as in step 6 of reaction sequence 1.

## Further reactions
- Acetyl-CoA + Oxaloacetate <=> Citrate. ATP + Citrate + CoA <=> ADP + Orthophosphate + Acetyl-CoA + Oxaloacetate (R00352, EC 2.3.3.8). Catalysed by ATP citrate (pro-S)-lyase: ACLY (120248391).
- Oxaloacetate => Phosphoenolpyruvate. GTP + Oxaloacetate <=> GDP + Phosphoenolpyruvate + CO2 (R00431, EC 4.1.1.32). Catalysed by phosphoenolpyruvate carboxykinase (GTP): PCK1 (120234850), PCK2 (120247034).
- Oxaloacetate => Phosphoenolpyruvate. ITP + Oxaloacetate <=> IDP + Phosphoenolpyruvate + CO2 (R00726, EC 4.1.1.32). Catalysed by phosphoenolpyruvate carboxykinase (GTP): PCK1, PCK2.
- Pyruvate => Oxaloacetate. ATP + Pyruvate + HCO3- <=> ADP + Orthophosphate + Oxaloacetate (R00344, EC 6.4.1.1). Catalysed by pyruvate carboxylase: PC (120233870).

## Compounds on the reference map, across all species
Pyruvate; Acetyl-CoA; 2-Oxoglutarate; Oxaloacetate; Succinate; Thiamin diphosphate; Phosphoenolpyruvate; Succinyl-CoA; Fumarate; (S)-Malate; Citrate; Isocitrate; cis-Aconitate; 2-(alpha-Hydroxyethyl)thiamine diphosphate; Oxalosuccinate; 3-Carboxy-1-hydroxypropyl-ThPP; Enzyme N6-(lipoyl)lysine; Enzyme N6-(dihydrolipoyl)lysine; [Dihydrolipoyllysine-residue succinyltransferase] S-succinyldihydrolipoyllysine; [Dihydrolipoyllysine-residue acetyltransferase] S-acetyldihydrolipoyllysine

This pathway is Citrate cycle (TCA cycle) - Hyaena hyaena (striped hyena).
KEGG pathway hhv00020
Class: Metabolism > Carbohydrate metabolism

The citrate cycle (TCA cycle, Krebs cycle) is an important aerobic pathway for the final steps of the oxidation of carbohydrates and fatty acids. The cycle starts with acetyl-CoA, the activated form of acetate, derived from glycolysis and pyruvate oxidation for carbohydrates and from beta oxidation of fatty acids. The two-carbon acetyl group in acetyl-CoA is transferred to the four-carbon compound of oxaloacetate to form the six-carbon compound of citrate. In a series of reactions two carbons in citrate are oxidized to CO2 and the reaction pathway supplies NADH for use in the oxidative phosphorylation and other metabolic processes. The pathway also supplies important precursor metabolites including 2-oxoglutarate. At the end of the cycle the remaining four-carbon part is transformed back to oxaloacetate. According to the genome sequence data, many organisms seem to lack genes for the full cycle, but contain genes for specific segments.

## Modules complete in this genome
- Citrate cycle, first carbon oxidation, oxaloacetate => 2-oxoglutarate (M00010)
- Citrate cycle, second carbon oxidation, 2-oxoglutarate => oxaloacetate (M00011)
- Gluconeogenesis, oxaloacetate => fructose-6P (M00003)
- Citrate cycle (TCA cycle, Krebs cycle) (M00009)
- Pyruvate oxidation, pyruvate => acetyl-CoA (M00307)

## Related pathways
- Glycolysis / Gluconeogenesis; Ascorbate and aldarate metabolism; Fatty acid biosynthesis; Fatty acid elongation; Fatty acid degradation; Oxidative phosphorylation; Arginine biosynthesis; Alanine, aspartate and glutamate metabolism; Valine, leucine and isoleucine degradation; Tyrosine metabolism; D-Amino acid metabolism; Glyoxylate and dicarboxylate metabolism
